A KEGG organism pathway
Organism: Oleiphilus messinensis (Prokaryotes > Bacteria > other Gammaproteobacteria > Oleiphilus)
Genes are placed on KEGG's reference pathway by orthology. The organism may not use every step.

[Reaction sequence 1 (genes listed for only part of it)]
Step 1: Pyruvate => (R)-2-Methylmalate. Reaction R07399. No gene is listed for this step.
Step 2: (R)-2-Methylmalate <=> 2-Methylmaleate. (R)-2-Methylmalate <=> 2-Methylmaleate + H2O (R03896, EC 4.2.1.35). Catalysed by 3-isopropylmalate/(R)-2-methylmalate dehydratase large subunit: OLMES_3280; 3-isopropylmalate/(R)-2-methylmalate dehydratase small subunit: OLMES_3279.
Step 3: 2-Methylmaleate <=> D-erythro-3-Methylmalate. 2-Methylmaleate + H2O <=> D-erythro-3-Methylmalate (R03898, EC 4.2.1.35). Catalysed by 3-isopropylmalate/(R)-2-methylmalate dehydratase large subunit: OLMES_3280; 3-isopropylmalate/(R)-2-methylmalate dehydratase small subunit: OLMES_3279.
Step 4: D-erythro-3-Methylmalate <=> 2-Oxobutanoate. 2-Oxobutanoate + CO2 + NADH + H+ <=> D-erythro-3-Methylmalate + NAD+ (R00994, EC 1.1.1.85). Catalysed by 3-isopropylmalate dehydrogenase: OLMES_3278.

[Further reactions]
Pyruvate => (S)-2-Acetolactate. (S)-2-Acetolactate + CO2 <=> 2 Pyruvate (R00226, EC 2.2.1.6). Catalysed by acetolactate synthase I/II/III large subunit: OLMES_0115, OLMES_0843; acetolactate synthase I/III small subunit: OLMES_0844; acetolactate synthase II small subunit: OLMES_0114.
Itaconate <=> Itaconyl-CoA. ATP + Itaconate + CoA <=> ADP + Orthophosphate + Itaconyl-CoA (R02404, EC 6.2.1.5). Catalysed by succinyl-CoA synthetase alpha subunit: OLMES_3430; succinyl-CoA synthetase beta subunit: OLMES_3431.
Itaconyl-CoA <=> Itaconate. Succinyl-CoA + Itaconate <=> Succinate + Itaconyl-CoA (R02407, EC 2.8.3.-). Catalysed by itaconate CoA-transferase: OLMES_3764.

This pathway is C5-Branched dibasic acid metabolism - Oleiphilus messinensis.
KEGG pathway ome00660
Class: Metabolism > Carbohydrate metabolism
